7,8-dihydroneopterin triphosphate biosynthesis in Dictyocaulus viviparus

Class: Cofactor biosynthesis. Proteins placed by automatic annotation (unreviewed entries).

Sub-pathway: 7,8-dihydroneopterin triphosphate from GTP
Step 1 of 1: GTP cyclohydrolase I (EC 3.5.4.16). Genes: cat-4 (E5BBK4), DICVIV_02912 (A0A0D8Y8N9)
  GTP + H2O = 7,8-dihydroneopterin 3'-triphosphate + formate + H(+) [RHEA:17473]
